# Caprolactam degradation - Paraburkholderia atlantica CCGE1002
KEGG pathway bge00930
Organism: Paraburkholderia atlantica CCGE1002 (Prokaryotes > Bacteria > Betaproteobacteria > Paraburkholderia)
Derived from the reference map by orthology, which does not show that the pathway is active here.
Class: Metabolism > Xenobiotics biodegradation and metabolism

## Reactions
- epsilon-Caprolactone => 6-Hydroxyhexanoic acid. epsilon-Caprolactone + H2O <=> 6-Hydroxyhexanoic acid (R03751, EC 3.1.1.17, 3.1.1.83). Catalysed by gluconolactonase: BC1002_4601, BC1002_5581; epsilon-lactone hydrolase: BC1002_0355.
- 5-Carboxy-2-pentenoyl-CoA => (3S)-3-Hydroxyadipyl-CoA. 5-Carboxy-2-pentenoyl-CoA + H2O <=> (3S)-3-Hydroxyadipyl-CoA (R06942, EC 4.2.1.17). Catalysed by enoyl-CoA hydratase: BC1002_2744.
- Cyclohexyl isocyanide => N-Cyclohexylformamide. N-Cyclohexylformamide <=> Cyclohexyl isocyanide + H2O (R05771, EC 4.2.1.103). Catalysed by cyclohexyl-isocyanide hydratase: BC1002_3249.
